Pathway: Lipoic acid metabolism - Providencia huaxiensis
KEGG pathway prq00785
Organism: Providencia huaxiensis (Prokaryotes > Bacteria > Enterobacteria > Providencia)
Derived from the reference map by orthology, which does not show that the pathway is active here.
Class: Metabolism > Metabolism of cofactors and vitamins

Pyruvate oxidation, pyruvate => acetyl-CoA (module M00307, complete in this genome):
1. Pyruvate + Thiamin diphosphate => 2-(alpha-Hydroxyethyl)thiamine diphosphate. Pyruvate + Thiamin diphosphate <=> 2-(alpha-Hydroxyethyl)thiamine diphosphate + CO2 (R00014, EC 1.2.4.1). Catalysed by pyruvate dehydrogenase E1 component: aceE (CYG50_22685).
2. 2-(alpha-Hydroxyethyl)thiamine diphosphate + Enzyme N6-(lipoyl)lysine <=> [Dihydrolipoyllysine-residue acetyltransferase] S-acetyldihydrolipoyllysine + Thiamin diphosphate (R03270, EC 1.2.4.1). Catalysed by pyruvate dehydrogenase E1 component: aceE.
3. [Dihydrolipoyllysine-residue acetyltransferase] S-acetyldihydrolipoyllysine => Acetyl-CoA + Enzyme N6-(dihydrolipoyl)lysine. Acetyl-CoA + Enzyme N6-(dihydrolipoyl)lysine <=> CoA + [Dihydrolipoyllysine-residue acetyltransferase] S-acetyldihydrolipoyllysine (R02569, EC 2.3.1.12). Catalysed by pyruvate dehydrogenase E2 component (dihydrolipoyllysine-residue acetyltransferase): aceF (CYG50_22690).
* Alternative to steps 1-3: Pyruvate => Acetyl-CoA. Pyruvate + CoA + NAD+ <=> Acetyl-CoA + CO2 + NADH + H+ (R00209, EC 1.2.1.104). Catalysed by pyruvate dehydrogenase E1 component: aceE; dihydrolipoyl dehydrogenase: lpdA (CYG50_22695); pyruvate dehydrogenase E2 component (dihydrolipoyllysine-residue acetyltransferase): aceF.
4. Enzyme N6-(dihydrolipoyl)lysine <=> Enzyme N6-(lipoyl)lysine. Enzyme N6-(dihydrolipoyl)lysine + NAD+ <=> Enzyme N6-(lipoyl)lysine + NADH + H+ (R07618, EC 1.8.1.4). Catalysed by dihydrolipoyl dehydrogenase: lpdA.

Lipoic acid biosynthesis, plants and bacteria, octanoyl-ACP => dihydrolipoyl-E2/H (module M00881, complete in this genome):
1. Octanoyl-[acp] => [Lipoyl-carrier protein E2]-N6-octanoyl-L-lysine. Octanoyl-[acp] + Lipoyl-carrier protein E2 <=> [Lipoyl-carrier protein E2]-N6-octanoyl-L-lysine + Acyl-carrier protein (R12427, EC 2.3.1.181). Catalysed by lipoyl(octanoyl) transferase: lipB (CYG50_10620).
2. [Lipoyl-carrier protein E2]-N6-octanoyl-L-lysine => Enzyme N6-(dihydrolipoyl)lysine. [Lipoyl-carrier protein E2]-N6-octanoyl-L-lysine + [Fe-S] cluster scaffold protein carrying a [4Fe-4S]2+ cluster + 2 S-Adenosyl-L-methionine + 2 Reduced [2Fe-2S] ferredoxin + 8 H+ <=> Enzyme N6-(dihydrolipoyl)lysine + [Fe-S] cluster scaffold protein + 2 Hydrogen sulfide + 4 Fe2+ + 2 L-Methionine + 2 5'-Deoxyadenosine + 2 Oxidized [2Fe-2S] ferredoxin (R12423, EC 2.8.1.8). Catalysed by lipoyl synthase: lipA (CYG50_10625).
3. From the substrate of step 1: Octanoyl-[acp] => [Glycine cleavage system H]-N6-octanoyl-L-lysine. Octanoyl-[acp] + Glycine cleavage system H <=> [Glycine cleavage system H]-N6-octanoyl-L-lysine + Acyl-carrier protein (R12428, EC 2.3.1.181). Catalysed by lipoyl(octanoyl) transferase: lipB.
4. [Glycine cleavage system H]-N6-octanoyl-L-lysine => Dihydrolipoylprotein. [Glycine cleavage system H]-N6-octanoyl-L-lysine + [Fe-S] cluster scaffold protein carrying a [4Fe-4S]2+ cluster + 2 S-Adenosyl-L-methionine + 2 Reduced [2Fe-2S] ferredoxin + 8 H+ <=> Dihydrolipoylprotein + [Fe-S] cluster scaffold protein + 2 Hydrogen sulfide + 4 Fe2+ + 2 L-Methionine + 2 5'-Deoxyadenosine + 2 Oxidized [2Fe-2S] ferredoxin (R12424, EC 2.8.1.8). Catalysed by lipoyl synthase: lipA.

Glycine cleavage system (module M00621, complete in this genome):
1. Glycine + Lipoylprotein <=> [Protein]-S8-aminomethyldihydrolipoyllysine + CO2 (R03425, EC 1.4.4.2). Catalysed by glycine cleavage system P protein (glycine dehydrogenase): gcvP (CYG50_22815).
2. [Protein]-S8-aminomethyldihydrolipoyllysine + Tetrahydrofolate <=> Dihydrolipoylprotein + 5,10-Methylenetetrahydrofolate + Ammonia (R04125, EC 2.1.2.10). Catalysed by glycine cleavage system T protein (aminomethyltransferase): gcvT (CYG50_22805).
3. Dihydrolipoylprotein <=> Lipoylprotein. Dihydrolipoylprotein + NAD+ <=> Lipoylprotein + NADH + H+ (R03815, EC 1.8.1.4). Catalysed by dihydrolipoyl dehydrogenase: lpdA.
4. From the substrate of step 2: Glycine + Tetrahydrofolate => Ammonia + 5,10-Methylenetetrahydrofolate. Glycine + Tetrahydrofolate + NAD+ <=> 5,10-Methylenetetrahydrofolate + Ammonia + CO2 + NADH + H+ (R01221, EC 1.4.1.27). Catalysed by glycine cleavage system P protein (glycine dehydrogenase): gcvP; dihydrolipoyl dehydrogenase: lpdA; glycine cleavage system T protein (aminomethyltransferase): gcvT; glycine cleavage system H protein: gcvH (CYG50_22810).

Further reactions:
* 2-Oxoglutarate + Thiamin diphosphate => 3-Carboxy-1-hydroxypropyl-ThPP. 2-Oxoglutarate + Thiamin diphosphate <=> 3-Carboxy-1-hydroxypropyl-ThPP + CO2 (R00621, EC 1.2.4.2). Catalysed by 2-oxoglutarate dehydrogenase E1 component: sucA (CYG50_10310).
* 3-Carboxy-1-hydroxypropyl-ThPP + Enzyme N6-(lipoyl)lysine <=> [Dihydrolipoyllysine-residue succinyltransferase] S-succinyldihydrolipoyllysine + Thiamin diphosphate (R03316, EC 1.2.4.2). Catalysed by 2-oxoglutarate dehydrogenase E1 component: sucA.
* [Dihydrolipoyllysine-residue succinyltransferase] S-glutaryldihydrolipoyllysine => Enzyme N6-(dihydrolipoyl)lysine + Glutaryl-CoA. Glutaryl-CoA + Enzyme N6-(dihydrolipoyl)lysine <=> CoA + [Dihydrolipoyllysine-residue succinyltransferase] S-glutaryldihydrolipoyllysine (R02571, EC 2.3.1.61). Catalysed by 2-oxoglutarate dehydrogenase E2 component (dihydrolipoamide succinyltransferase): odhB (CYG50_10305).
* [Dihydrolipoyllysine-residue succinyltransferase] S-succinyldihydrolipoyllysine => Succinyl-CoA + Enzyme N6-(dihydrolipoyl)lysine. Succinyl-CoA + Enzyme N6-(dihydrolipoyl)lysine <=> CoA + [Dihydrolipoyllysine-residue succinyltransferase] S-succinyldihydrolipoyllysine (R02570, EC 2.3.1.61). Catalysed by 2-oxoglutarate dehydrogenase E2 component (dihydrolipoamide succinyltransferase): odhB.
* (R)-Lipoate => Lipoyl-AMP. ATP + (R)-Lipoate <=> Diphosphate + Lipoyl-AMP (R07770, EC 6.3.1.20). Catalysed by lipoate---protein ligase: CYG50_07520.
* Octanoic acid => [Lipoyl-carrier protein E2]-N6-octanoyl-L-lysine. ATP + Octanoic acid + Lipoyl-carrier protein E2 <=> [Lipoyl-carrier protein E2]-N6-octanoyl-L-lysine + AMP + Diphosphate (R12429, EC 6.3.1.20). Catalysed by lipoate---protein ligase: CYG50_07520.
* (R)-Lipoate => Lipoylprotein. ATP + (R)-Lipoate + Glycine cleavage system H <=> Lipoylprotein + AMP + Diphosphate (R12433, EC 6.3.1.20). Catalysed by lipoate---protein ligase: CYG50_07520.
* Dihydrolipoate => Dihydrolipoyl-AMP. ATP + Dihydrolipoate <=> Dihydrolipoyl-AMP + Diphosphate (R12434). Catalysed by lipoate---protein ligase: CYG50_07520.
* (R)-Lipoate => Enzyme N6-(lipoyl)lysine. ATP + (R)-Lipoate + Lipoyl-carrier protein E2 <=> Enzyme N6-(lipoyl)lysine + AMP + Diphosphate (R12449, EC 6.3.1.20). Catalysed by lipoate---protein ligase: CYG50_07520.

Modules complete in this genome:
* Glycine cleavage system (M00621)
* Pyruvate oxidation, pyruvate => acetyl-CoA (M00307)
* Lipoic acid biosynthesis, plants and bacteria, octanoyl-ACP => dihydrolipoyl-E2/H (M00881)
